7-cyano-7-deazaguanine biosynthesis in Methanofollis tationis

Class: Purine metabolism. Proteins placed by automatic annotation (unreviewed entries).

Member: 7-carboxy-7-deazaguanine synthase (EC 4.3.99.3). Genes: queE (HWN36_05255, A0A7K4HP99)
  6-carboxy-5,6,7,8-tetrahydropterin + H(+) = 7-carboxy-7-carbaguanine + NH4(+) [RHEA:27974]
Member: 7-cyano-7-deazaguanine synthase (EC 6.3.4.20). Genes: queC (HWN36_05260, A0A7K4HN77)
  7-carboxy-7-carbaguanine + NH4(+) + 2 ATP = 7-cyano-7-carbaguanine + 2 AMP + 2 diphosphate + 2 H(+) [RHEA:27982]
